O-Antigen nucleotide sugar biosynthesis - Rhizobium sullae
KEGG pathway rsul00541
Organism: Rhizobium sullae (Prokaryotes > Bacteria > Alphaproteobacteria > Rhizobium)
Derived from the reference map by orthology, which does not show that the pathway is active here.
Class: Metabolism > Glycan biosynthesis and metabolism

The O-antigen is a repetitive glycan polymer with a repeat unit of two to six sugar residues, and comprises the outermost and immunogenic domain of the lipopolysaccharide (map00540). Most of the sugar residues are derived from nucleotide sugars and the genes for their biosynthesis seem to be well conserved among Gram-negative bacterial species. They include UDP-sugars synthesized from Glc-1P via UDP-Glc or from GlcNAc-1P via UDP-GlcNAc, GDP-sugars synthesized from Fru-6P via GDP-Man, and dTDP-sugars and CDP-sugars synthesized from Glc-1P via dTDP-Glc and CDP-Glc, respectively. CMP-sugars are also synthesized from UDP-GlcNAc. The O-antigen nucleotide sugar biosynthesis genes often form gene clusters with glycosyltransferase genes and other processing genes such as for translocation and polymerization.

## dTDP-L-Rha biosynthesis, Glc-1P => dTDP-L-Rha (module M00793, complete in this genome)
1) D-Glucose 1-phosphate => dTDP-glucose. dTTP + D-Glucose 1-phosphate <=> Diphosphate + dTDP-glucose (R02328, EC 2.7.7.24). Catalysed by glucose-1-phosphate thymidylyltransferase: rfbA (N2599_09480).
2) dTDP-glucose => dTDP-4-oxo-6-deoxy-D-glucose. dTDP-glucose <=> dTDP-4-oxo-6-deoxy-D-glucose + H2O (R06513, EC 4.2.1.46). Catalysed by dTDP-glucose 4,6-dehydratase: rfbB (N2599_09470).
3) dTDP-4-oxo-6-deoxy-D-glucose <=> dTDP-4-dehydro-beta-L-rhamnose (R06514, EC 5.1.3.13). Catalysed by dTDP-4-dehydrorhamnose 3,5-epimerase: rfbC (N2599_09465), rfbC (N2599_25275).
4) dTDP-4-dehydro-beta-L-rhamnose => dTDP-L-rhamnose. dTDP-L-rhamnose + NADP+ <=> dTDP-4-dehydro-beta-L-rhamnose + NADPH + H+ (R02777, EC 1.1.1.133). Catalysed by dTDP-4-dehydrorhamnose reductase: rfbD (N2599_09475).

## GDP-L-Fuc biosynthesis, GDP-Man => GDP-L-Fuc (module M01016, complete in this genome)
1) GDP-mannose => GDP-4-dehydro-6-deoxy-D-mannose. GDP-mannose <=> GDP-4-dehydro-6-deoxy-D-mannose + H2O (R00888, EC 4.2.1.47). Catalysed by GDPmannose 4,6-dehydratase: gmd (N2599_09370).
2) GDP-4-dehydro-6-deoxy-D-mannose => GDP-L-fucose. GDP-L-fucose + NADP+ <=> GDP-4-dehydro-6-deoxy-D-mannose + NADPH + H+ (R05692, EC 1.1.1.271). Catalysed by GDP-L-fucose synthase: N2599_09375.

## CMP-KDO biosynthesis, ribulose-5P => CMP-KDO (module M00063, partly present)
1) D-Ribulose 5-phosphate <=> D-Arabinose 5-phosphate. D-Arabinose 5-phosphate <=> D-Ribulose 5-phosphate (R01530, EC 5.3.1.13). Catalysed by arabinose-5-phosphate isomerase: N2599_14760.
2) D-Arabinose 5-phosphate => 3-Deoxy-D-manno-octulosonate 8-phosphate. 3-Deoxy-D-manno-octulosonate 8-phosphate + Orthophosphate <=> Phosphoenolpyruvate + D-Arabinose 5-phosphate + H2O (R03254, EC 2.5.1.55). Catalysed by 2-dehydro-3-deoxyphosphooctonate aldolase (KDO 8-P synthase): kdsA (N2599_09085).
3) 3-Deoxy-D-manno-octulosonate 8-phosphate => 3-Deoxy-D-manno-octulosonate. Reaction R03350. No gene is listed for this step.
4) 3-Deoxy-D-manno-octulosonate => CMP-3-deoxy-D-manno-octulosonate. CTP + 3-Deoxy-D-manno-octulosonate <=> Diphosphate + CMP-3-deoxy-D-manno-octulosonate (R03351, EC 2.7.7.38). Catalysed by 3-deoxy-manno-octulosonate cytidylyltransferase (CMP-KDO synthetase): N2599_18865.

## Further reactions
* UDP-glucose => UDP-glucuronate. UDP-glucose + H2O + 2 NAD+ <=> UDP-glucuronate + 2 NADH + 2 H+ (R00286, EC 1.1.1.22). Catalysed by UDPglucose 6-dehydrogenase: N2599_13100, N2599_25735.
* D-Glucose 1-phosphate <=> CDP-glucose. CTP + D-Glucose 1-phosphate <=> Diphosphate + CDP-glucose (R00956, EC 2.7.7.33). Catalysed by glucose-1-phosphate cytidylyltransferase: rfbF (N2599_25190).
* UDP-N-acetyl-alpha-D-glucosamine => UDP-N-acetyl-2-amino-2-deoxy-D-glucuronate. UDP-N-acetyl-alpha-D-glucosamine + 2 NAD+ + H2O <=> UDP-N-acetyl-2-amino-2-deoxy-D-glucuronate + 2 NADH + 2 H+ (R00421, EC 1.1.1.136). Catalysed by UDP-N-acetyl-D-glucosamine dehydrogenase: N2599_23130.
* dTDP-4-oxo-6-deoxy-D-glucose => dTDP-4-amino-4,6-dideoxy-D-glucose. dTDP-4-amino-4,6-dideoxy-D-glucose + 2-Oxoglutarate <=> dTDP-4-oxo-6-deoxy-D-glucose + L-Glutamate (R02773, EC 2.6.1.33). Catalysed by dTDP-4-amino-4,6-dideoxy-D-glucose transaminase: N2599_09455.
* UDP-N-acetyl-alpha-D-glucosamine <=> UDP-N-acetyl-D-mannosamine (R00420, EC 5.1.3.14). Catalysed by UDP-N-acetylglucosamine 2-epimerase (non-hydrolysing): wecB (N2599_23465).
* D-Mannose 1-phosphate <=> GDP-mannose. GTP + D-Mannose 1-phosphate <=> Diphosphate + GDP-mannose (R00885, EC 2.7.7.13). Catalysed by mannose-1-phosphate guanylyltransferase: N2599_13095.
* D-Glucose 1-phosphate <=> UDP-glucose. UTP + D-Glucose 1-phosphate <=> Diphosphate + UDP-glucose (R00289, EC 2.7.7.9). Catalysed by UTP--glucose-1-phosphate uridylyltransferase: galU (N2599_14770).
* N-Acetyl-alpha-D-glucosamine 1-phosphate => UDP-N-acetyl-alpha-D-glucosamine. UTP + N-Acetyl-alpha-D-glucosamine 1-phosphate <=> Diphosphate + UDP-N-acetyl-alpha-D-glucosamine (R00416, EC 2.7.7.23). Catalysed by bifunctional UDP-N-acetylglucosamine pyrophosphorylase / glucosamine-1-phosphate N-acetyltransferase: glmU (N2599_08805).

## Compounds on the reference map, across all species
UDP-glucose; UDP-N-acetyl-alpha-D-glucosamine; UDP-alpha-D-galactose; D-Fructose 6-phosphate; GDP-mannose; D-Glucose 1-phosphate; CMP-N-acetylneuraminate; UDP-glucuronate; UDP-N-acetyl-D-galactosamine; N-Acetylneuraminate; D-Mannose 6-phosphate; GDP-L-fucose; CDP-glucose; UDP-D-galacturonate; D-Mannose 1-phosphate; N-Acetyl-D-mannosamine; dTDP-4-dehydro-beta-L-rhamnose; dTDP-glucose; UDP-N-acetyl-D-mannosamine; CDP-4-dehydro-6-deoxy-D-glucose; GDP-4-dehydro-6-deoxy-D-mannose; CDP-abequose; UDP-L-iduronate; GDP-6-deoxy-D-talose; GDP-6-deoxy-D-mannose; dTDP-6-deoxy-beta-L-talose; dTDP-L-rhamnose; CDP-3,6-dideoxy-D-glucose; CDP-3,6-dideoxy-D-mannose; UDP-alpha-D-galactofuranose; dTDP-4-amino-4,6-dideoxy-D-glucose; CDP-4-dehydro-3,6-dideoxy-D-glucose; dTDP-4-amino-4,6-dideoxy-D-galactose; N-Acetyl-alpha-D-glucosamine 1-phosphate; UDP-N-acetyl-2-amino-2-deoxy-D-glucuronate; UDP-2-acetamido-4-dehydro-2,6-dideoxyglucose; UDP-2-acetamido-4-amino-2,4,6-trideoxy-alpha-D-glucose; dTDP-4-acetamido-4,6-dideoxy-D-glucose; UDP-N-acetyl-D-mannosaminouronate; dTDP-D-fucose; dTDP-4-oxo-6-deoxy-D-glucose; dTDP-3-oxo-6-deoxy-D-glucose; dTDP-3-amino-3,6-dideoxy-D-glucose; UDP-N-acetyl-D-galactosaminuronic acid; CDP-4-dehydro-3,6-dideoxy-D-glucose epimer; CDP-ascarylose; UDP-2,3-diacetamido-2,3-dideoxy-alpha-D-glucuronate; UDP-2,3-diacetamido-2,3-dideoxy-alpha-D-mannuronate; UDP-2-acetamido-2,6-dideoxy-beta-L-arabino-hexos-4-ulose; dTDP-3-amino-3,6-dideoxy-alpha-D-galactopyranose; dTDP-3-dehydro-6-deoxy-alpha-D-galactopyranose; UDP-4-amino-4,6-dideoxy-N-acetyl-beta-L-altrosamine; UDP-2,4-bis(acetamido)-2,4,6-trideoxy-beta-L-altropyranose; 2,4-Bis(acetamido)-2,4,6-trideoxy-beta-L-altropyranose; Pseudaminic acid; CMP-pseudaminic acid; dTDP-3-acetamido-3,6-dideoxy-alpha-D-galactopyranose; UDP-2-acetamido-3-amino-2,3-dideoxy-alpha-D-glucuronate; UDP-2-acetamido-2-deoxy-alpha-D-ribo-hex-3-uluronate; dTDP-4-acetamido-4,6-dideoxy-alpha-D-galactose; GDP-4-dehydro-3,6-dideoxy-alpha-D-mannose; GDP-beta-L-colitose; GDP-4-amino-4,6-dideoxy-alpha-D-mannose; GDP-4-acetamido-4,6-dideoxy-alpha-D-mannose; dTDP-alpha-D-fucofuranose; UDP-2-acetamido-2,6-dideoxy-beta-L-talose; UDP-2-acetamido-2,6-dideoxy-beta-L-lyxo-4-hexulose; UDP-N-acetyl-beta-L-fucosamine; UDP-2-acetamido-2-deoxy-alpha-D-galacturonamide; UDP-2,3-dideoxy-2-acetamido-3-acetamidino-alpha-D-mannuronic acid; UDP-2-acetamido-4-(D-alanylamino)-2,4,6-trideoxy-alpha-D-glucopyranose; UDP-2-acetamido-4-(D-alanylamino)-2,4,6-trideoxy-alpha-D-mannopyranose; 2-Acetamido-4-(D-alanylamino)-2,4,6-trideoxy-D-mannopyranose; 5-N-Acetyl-7-N-(D-alanyl)-legionaminic acid; CMP-5-N-acetyl-7-N-(D-alanyl)-legionaminic acid; UDP-2,4-diacetamido-2,4,6-trideoxy-beta-L-idose; UDP-2,4-diacetamido-2,4,6-trideoxy-beta-L-gulose; 2,4-Diacetamido-2,4,6-trideoxy-beta-L-gulose; 5,7-Diacetamido-3,5,7,9-tetradeoxy-L-glycero-D-galacto-non-2-ulosonic acid; CMP-5,7-diacetamido-3,5,7,9-tetradeoxy-L-glycero-D-galacto-non-2-ulosonic acid; dTDP-3-acetamido-3,6-dideoxy-alpha-D-glucose; UDP-2-acetamido-2,6-dideoxy-beta-L-mannose; UDP-2-acetamido-2,6-dideoxy-beta-L-glucose; UDP-2-acetamido-2,6-dideoxy-alpha-D-galactose; UDP-2-acetamido-2,6-dideoxy-alpha-D-glucose; UDP-2,6-dideoxy-2-acetamidino-beta-L-galactose; UDP-4-amino-4,6-dideoxy-N-acetyl-beta-L-idosamine; GDP-N-formyl-alpha-D-perosamine; UDP-2-acetamido-4-amino-2,4,6-trideoxy-D-galactose; UDP-2-acetamido-2-deoxy-L-altruronic acid

## Modules complete in this genome
* dTDP-L-Rha biosynthesis, Glc-1P => dTDP-L-Rha (M00793)
* GDP-L-Fuc biosynthesis, GDP-Man => GDP-L-Fuc (M01016)

## Related pathways
* Amino sugar and nucleotide sugar metabolism
